# Monobactam biosynthesis - Bacillus caldolyticus
KEGG pathway bcal00261
Organism: Bacillus caldolyticus (Prokaryotes > Bacteria > Bacilli > Geobacillus)
Derived from the reference map by orthology, which does not show that the pathway is active here.
Class: Metabolism > Biosynthesis of other secondary metabolites

Reactions
L-Aspartate => 4-Phospho-L-aspartate. ATP + L-Aspartate <=> ADP + 4-Phospho-L-aspartate (R00480, EC 2.7.2.4). Catalysed by aspartate kinase: CWI35_03865, CWI35_11930.
Sulfate => Adenylyl sulfate. ATP + Sulfate <=> Diphosphate + Adenylyl sulfate (R00529, EC 2.7.7.4). Catalysed by sulfate adenylyltransferase: sat (CWI35_08005).
Pyruvate + L-Aspartate 4-semialdehyde => (2S,4S)-4-Hydroxy-2,3,4,5-tetrahydrodipicolinate. L-Aspartate 4-semialdehyde + Pyruvate <=> (2S,4S)-4-Hydroxy-2,3,4,5-tetrahydrodipicolinate + H2O (R10147, EC 4.3.3.7). Catalysed by 4-hydroxy-tetrahydrodipicolinate synthase: CWI35_03860, CWI35_12855.
(2S,4S)-4-Hydroxy-2,3,4,5-tetrahydrodipicolinate => 2,3,4,5-Tetrahydrodipicolinate. 2,3,4,5-Tetrahydrodipicolinate + NAD+ + H2O <=> (2S,4S)-4-Hydroxy-2,3,4,5-tetrahydrodipicolinate + NADH + H+ (R04198, EC 1.17.1.8). Catalysed by 4-hydroxy-tetrahydrodipicolinate reductase: CWI35_17505.
(2S,4S)-4-Hydroxy-2,3,4,5-tetrahydrodipicolinate => 2,3,4,5-Tetrahydrodipicolinate. 2,3,4,5-Tetrahydrodipicolinate + NADP+ + H2O <=> (2S,4S)-4-Hydroxy-2,3,4,5-tetrahydrodipicolinate + NADPH + H+ (R04199, EC 1.17.1.8). Catalysed by 4-hydroxy-tetrahydrodipicolinate reductase: CWI35_17505.

Other genes on the map
asd (CWI35_03870): aspartate-semialdehyde dehydrogenase [K00133; EC 1.2.1.11]
